A KEGG organism pathway
Organism: Novosphingobium humi (Prokaryotes > Bacteria > Alphaproteobacteria > Novosphingobium)
The steps and any description are KEGG's general ones. This genome's genes are matched to them by orthology.
Only part of this genome's gene assignments is listed here.

Reaction sequence 1:
Step 1: 5-Phospho-alpha-D-ribose 1-diphosphate <=> 1-(5-Phospho-D-ribosyl)-ATP. 1-(5-Phospho-D-ribosyl)-ATP + Diphosphate <=> ATP + 5-Phospho-alpha-D-ribose 1-diphosphate (R01071, EC 2.4.2.17). Catalysed by ATP phosphoribosyltransferase: hisG (PQ457_07025).
Step 2: 1-(5-Phospho-D-ribosyl)-ATP => Phosphoribosyl-AMP. 1-(5-Phospho-D-ribosyl)-ATP + H2O <=> Phosphoribosyl-AMP + Diphosphate (R04035, EC 3.6.1.31). Catalysed by phosphoribosyl-ATP pyrophosphohydrolase: PQ457_12680.
Step 3: Phosphoribosyl-AMP => 5-(5-Phospho-D-ribosylaminoformimino)-1-(5-phosphoribosyl)-imidazole-4-carboxamide. Phosphoribosyl-AMP + H2O <=> 5-(5-Phospho-D-ribosylaminoformimino)-1-(5-phosphoribosyl)-imidazole-4-carboxamide (R04037, EC 3.5.4.19). Catalysed by phosphoribosyl-AMP cyclohydrolase: hisI (PQ457_05590).
Step 4: 5-(5-Phospho-D-ribosylaminoformimino)-1-(5-phosphoribosyl)-imidazole-4-carboxamide <=> N-(5'-Phospho-D-1'-ribulosylformimino)-5-amino-1-(5''-phospho-D-ribosyl)-4-imidazolecarboxamide (R04640, EC 5.3.1.16). Catalysed by phosphoribosylformimino-5-aminoimidazole carboxamide ribotide isomerase: hisA (PQ457_12695).
Step 5: N-(5'-Phospho-D-1'-ribulosylformimino)-5-amino-1-(5''-phospho-D-ribosyl)-4-imidazolecarboxamide => D-erythro-1-(Imidazol-4-yl)glycerol 3-phosphate. N-(5'-Phospho-D-1'-ribulosylformimino)-5-amino-1-(5''-phospho-D-ribosyl)-4-imidazolecarboxamide + L-Glutamine <=> D-erythro-1-(Imidazol-4-yl)glycerol 3-phosphate + 1-(5'-Phosphoribosyl)-5-amino-4-imidazolecarboxamide + L-Glutamate (R04558, EC 4.3.2.10). Catalysed by imidazole glycerol-phosphate synthase subunit HisF: hisF (PQ457_12690); imidazole glycerol-phosphate synthase subunit HisH: hisH (PQ457_12700).
Step 6: D-erythro-1-(Imidazol-4-yl)glycerol 3-phosphate => 3-(Imidazol-4-yl)-2-oxopropyl phosphate. D-erythro-1-(Imidazol-4-yl)glycerol 3-phosphate <=> 3-(Imidazol-4-yl)-2-oxopropyl phosphate + H2O (R03457, EC 4.2.1.19). Catalysed by imidazoleglycerol-phosphate dehydratase: hisB (PQ457_12705).
Step 7: 3-(Imidazol-4-yl)-2-oxopropyl phosphate <=> L-Histidinol phosphate. L-Histidinol phosphate + 2-Oxoglutarate <=> 3-(Imidazol-4-yl)-2-oxopropyl phosphate + L-Glutamate (R03243, EC 2.6.1.9). Catalysed by histidinol-phosphate aminotransferase: PQ457_12570, hisC (PQ457_21960).
Step 8: L-Histidinol phosphate => L-Histidinol. L-Histidinol phosphate + H2O <=> L-Histidinol + Orthophosphate (R03013, EC 3.1.3.15). Catalysed by histidinol-phosphatase: PQ457_01260.
Step 9: L-Histidinol => L-Histidinal. L-Histidinol + NAD+ <=> L-Histidinal + NADH + H+ (R03012, EC 1.1.1.23). Catalysed by histidinol dehydrogenase: hisD (PQ457_07020).
Step 10: L-Histidinal => L-Histidine. L-Histidinal + H2O + NAD+ <=> L-Histidine + NADH + H+ (R01163, EC 1.1.1.23). Catalysed by histidinol dehydrogenase: hisD.

Further reactions:
  L-Glutamate + L-Cysteine => gamma-L-Glutamyl-L-cysteine. ATP + L-Glutamate + L-Cysteine <=> ADP + Orthophosphate + gamma-L-Glutamyl-L-cysteine (R00894, EC 6.3.2.2). Catalysed by glutamate---cysteine ligase: PQ457_11330.
  Imidazole-4-acetaldehyde => Imidazole-4-acetate. Imidazole-4-acetaldehyde + NAD+ + H2O <=> Imidazole-4-acetate + NADH + H+ (R04065, EC 1.2.1.3). Catalysed by aldehyde dehydrogenase (NAD+): PQ457_02280, PQ457_04840, PQ457_06255, PQ457_09360, PQ457_13870, PQ457_17145, PQ457_17905.
  N-Methylhistamine => Methylimidazole acetaldehyde. N-Methylhistamine + H2O + Oxygen <=> Methylimidazole acetaldehyde + Ammonia + Hydrogen peroxide (R04674, EC 1.4.3.4). Catalysed by monoamine oxidase: PQ457_11715, PQ457_11720, PQ457_13680.

The pathway described above: Histidine metabolism - Novosphingobium humi
KEGG pathway nhum00340
Class: Metabolism > Amino acid metabolism

Modules complete in this genome:
  Histidine biosynthesis, PRPP => histidine (M00026)
